Hydrolases: acting on carbon-sulfur bonds (EC 3.13) in the metabolic network seed_Seed85962_1 of Helicobacter pylori (strain ATCC 700392 / 26695) (Campylobacter pylori)

- S-Adenosyl-L-homocysteine hydrolase (rxn00141): S-adenosyl-L-homocysteine + H2O <=> adenosine + L-homocysteine [cytoplasm]. EC 3.13.2.1
